Organism: Acinetobacter shaoyimingii. Proteins placed by automatic annotation (unreviewed entries).

Member: phosphatidylglycerol--prolipoprotein diacylglyceryl transferase (EC 2.5.1.145). Genes: lgt (G8E00_02755, A0A6G8RSU7)
  L-cysteinyl-[prolipoprotein] + a 1,2-diacyl-sn-glycero-3-phospho-(1'-sn-glycerol) = an S-1,2-diacyl-sn-glyceryl-L-cysteinyl-[prolipoprotein] + sn-glycerol 1-phosphate + H(+) [RHEA:56712]

Pathway: lipoprotein biosynthesis (diacylglyceryl transfer) (protein modification) in Acinetobacter shaoyimingii.
